Organism: Davidia involucrata
Source: MapMan bin assignment (PLAZA 5.0)

Genes assigned to this bin (1):
- Dinv33946

MapMan bin: Secondary metabolism > terpenoids > carotenoid biosynthesis > xanthophylls > neoxanthin synthase (ABA4)
Identifier: 9.1.6.2.4
Parent bin: Secondary metabolism > terpenoids > carotenoid biosynthesis > xanthophylls
